One subsystem of EMBL GEMs Thermoanaerobacter wiegelii Rt8 B1, a genome-scale metabolic model of Thermoanaerobacter wiegelii Rt8 B1: 8 reactions and 5 genes.
The model file names no subsystems; reactions are grouped by the subsystem or pathway that their identifiers have in BiGG, VMH, KEGG or MetaCyc, so a group may be only a fragment of its pathway.

1. Acetate kinase, EC 2.7.2.15
   Acetate + ATP ⇌ Acetyl phosphate + ADP  (cytosol)
   Genes: WP_014062937.1

2. Phosphotransacetylase, EC 2.3.1.8
   Acetyl-CoA + Phosphate ⇌ Acetyl phosphate + CoA  (cytosol)
   Genes: WP_003870051.1 or WP_014062938.1

3. Lactate racemase, EC 5.1.2.1
   L-Lactate ⇌ D-Lactate  (cytosol)

4. Oxaloacetate decarboxylase, EC 4.1.1.3
   H+ + Oxaloacetate → CO2 + Pyruvate  (cytosol)
   Genes: WP_014062845.1

5. Acetaldehyde dehydrogenase (acetylating), EC 1.2.1.10
   Acetaldehyde + CoA + NAD+ ⇌ Acetyl-CoA + H+ + NADH  (cytosol)
   Genes: WP_014063662.1

6. Acetaldehyde dehydrogenase
   Acetyl-CoA + 2 H+ + 2 NADH → CoA + Ethanol + 2 NAD+  (cytosol)
   Genes: WP_014063662.1

7. Alcohol dehydrogenase (ethanol), EC 1.1.1.71
   Ethanol + NAD+ ⇌ Acetaldehyde + H+ + NADH  (cytosol)
   Genes: WP_014063662.1

8. Alcohol dehydrogenase  reverse rxn  acetaldehyde   ethanol, EC 1.1.1.71
   Acetaldehyde + H+ + NADH → Ethanol + NAD+  (cytosol)
   Genes: WP_014063662.1

Subsystem: Pyruvate metabolism